Human T-cell leukemia virus 1 infection - Pongo pygmaeus (Bornean orangutan)
KEGG pathway ppyg05166
Organism: Pongo pygmaeus (Bornean orangutan) (Eukaryotes > Animals > Mammals > Primates)
The steps and any description are KEGG's general ones. This genome's genes are matched to them by orthology.
Class: Human Diseases > Infectious disease: viral

Human T-cell leukemia virus type 1 (HTLV-1) is a pathogenic retrovirus that is associated with adult T-cell leukemia/lymphoma (ATL). It is also strongly implicated in non-neoplastic chronic inflammatory diseases such as HTLV-1-associated myelopathy/tropical spastic paraparesis (HAM/TSP). Expression of Tax, a viral regulatory protein is critical to the pathogenesis. Tax is a transcriptional co-factor that interfere several signaling pathways related to anti-apoptosis or cell proliferation. The modulation of the signaling by Tax involve its binding to transcription factors like CREB/ATF, NF-kappa B, and SRF.

Interactions and regulation (reference wiring, genes placed by orthology)
* Key: -> activation, -| inhibition, => induced expression, =| repressed expression, --- binding, -+- dissociation, ..> indirect effect, -/- lost interaction, ... state change.
* MYC => CCND2
* ITGAL/ITGB2 --- ICAM1
* ICAM1 -> HRAS/KRAS/NRAS
* HRAS/KRAS/NRAS -> MAP2K1/MAP2K2
* MAP2K1/MAP2K2 -> MAPK3/MAPK1
* ICAM1 --- ITGAL/ITGB2
* CALR -> Calcium cation (indirect effect)
* Calcium cation -> PPP3CA group (PPP3CA, PPP3CC, PPP3CB, PPP3R1, PPP3R2)
* PPP3CA group -> NFATC1 group (NFATC1, NFATC2, NFATC3, NFATC4) (dephosphorylation)
* NFATC1 group => IL2
* CANX -> Calcium cation (indirect effect)
* IL2RB/IL2RG -> JAK1/JAK3
* JAK1/JAK3 -> STAT5B/129017271 [STAT5A] (phosphorylation)
* STAT5B/129017271 [STAT5A] => IL2
* B2M --- 129037895 [MHC1] group (129037895 [MHC1], 129038112 [MHC1], 129038113 [MHC1], 129038117 [MHC1], 129038150 [MHC1], 129039297 [MHC1], 129039300 [MHC1], 129039301 [MHC1], 129039302 [MHC1], 129039303 [MHC1], 134739790 [MHC1])
* FDPS/129041186 [FDPS] -> HRAS/KRAS/NRAS (indirect effect)
* CDKN2B -| the complex of CDK4 + CCND1/CCND2/CCND3
* the complex of CDK4 + CCND1/CCND2/CCND3 phosphorylates RB1
* RB1 -+- E2F1/E2F2/E2F3
* MAD1L1 -> the complex of BUB1B + MAD2L1/129012996 [MAD2] + BUB3
* MAD2L1/129012996 [MAD2] -| CDC20
* BUB1B -| JUN
* JUN => MMP7
* ANAPC1 group (ANAPC1, ANAPC2, CDC27, ANAPC4, ANAPC5, CDC16, ANAPC7, CDC23, ANAPC10, ANAPC11, CDC26, ANAPC13, ANAPC16, 129023399 [APC3], 129036583 [APC10], 129008182 [APC15]) -| PTTG2/PTTG1/129042009 [PTTG]; CCNB2 (ubiquitination)
* PTTG2/PTTG1/129042009 [PTTG] -| ESPL1
* ATM/ATR -> CHEK1/CHEK2 (phosphorylation)
* CHEK1/CHEK2 -> TP53 (phosphorylation)
* TP53 => CDKN1A
* CDKN1A -| the complex of CCNA1 group (CCNA1, CCNA2, CCNE1, CCNE2) + CDK2
* the complex of CCNA1 group + CDK2 phosphorylates RB1
* CDKN2A -| the complex of CDK4 + CCND1/CCND2/CCND3
* TNF -> TNFRSF1A
* TNFRSF1A -> MAP3K1; MAP3K3 (indirect effect)
* MAP3K3 -> the complex of IKBKB + IKBKG + CHUK (phosphorylation)
* the complex of IKBKB + IKBKG + CHUK phosphorylates NFKBIA
* NFKBIA -+- NFKB1/RELA
* NFKB1/RELA => IL2; IL2RA; IL15; IL15RA; IL6; CSF2; LTA; BCL2L1; XIAP
* MAP3K1 -> MAP2K4 (phosphorylation)
* MAP2K4 -> MAPK10/MAPK9/MAPK8 (phosphorylation)
* MAPK10/MAPK9/MAPK8 -> JUN (phosphorylation)
* IL1R1/IL1R2 -> MAP3K3 (indirect effect)
* 129040062 [TRBV] group (129040062 [TRBV], 129041607 [TRBV], 129041621 [TRBV], 129041626 [TRBV]) -> MAP3K3 (indirect effect)
* PIK3R2 group (PIK3R2, PIK3R1, PIK3R3, PIK3CD, PIK3CB, PIK3CA) -> Phosphatidylinositol-3,4,5-trisphosphate
* Phosphatidylinositol-3,4,5-trisphosphate -> AKT1/AKT2/AKT3
* AKT1/AKT2/AKT3 -> JUN; the complex of IKBKB + IKBKG + CHUK (indirect effect)
* DLG1 -> PTEN/129043978 [PTEN]
* PTEN/129043978 [PTEN] -| Phosphatidylinositol-3,4,5-trisphosphate
* CD3D/CD3E/CD3G -> MAP3K3 (indirect effect)
* LTBR -> MAP3K14 (indirect effect)
* MAP3K14 -> CHUK (phosphorylation)
* CHUK -> NFKB2
* NFKB2 => IL2; IL2RA; IL15; IL15RA; IL6; CSF2; LTA; BCL2L1; XIAP
* CD40 -> MAP3K14 (indirect effect)
* TNFRSF13C -> MAP3K14 (indirect effect)
* IKBKG -> CHUK
* TGFB1/TGFB2/TGFB3 -> TGFBR1/TGFBR2
* TGFBR1/TGFBR2 -> SMAD2/SMAD3 (phosphorylation)
* ADCY1 group (ADCY1, ADCY2, ADCY3, ADCY4, ADCY5, ADCY6, ADCY7, ADCY8, ADCY9) -> 3',5'-Cyclic AMP
* 3',5'-Cyclic AMP -> PRKACA/PRKACB/PRKACG
* PRKACA/PRKACB/PRKACG -> CREB1 group (CREB1, CREB3L1, CREB3L4, CREB3L3, CREB3L2, CREB3, ATF2, ATF4, CREB5, ATF6B, 129014315 [ATF4]) (phosphorylation)
* CREB1 group => CCND1
* NFYB => 129038027 [MHC2] group (129038027 [MHC2], 129038028 [MHC2], 129038029 [MHC2], 129038031 [MHC2], 129038032 [MHC2], 129038210 [MHC2], 129038211 [MHC2], 129038212 [MHC2], 129039023 [MHC2], 129039456 [MHC2], 129039458 [MHC2], 129039459 [MHC2], 129039460 [MHC2], 129039609 [MHC2], 129039611 [MHC2])
* the complex of SRF + ELK4 group (ELK4, ELK1, SPI1, ETS1, ETS2) => FOS; EGR1; FOSL1; EGR2
* TCF3 => POLB; LCK; BAX; CDKN2C
* MYC => TERT

Genes
* FDPS (129017958): (RefSeq) farnesyl pyrophosphate synthase isoform X1 [K00787; EC 2.5.1.1, 2.5.1.10]
* 129041186: farnesyl pyrophosphate synthase-like [K00787; EC 2.5.1.1, 2.5.1.10]
* PIK3CD (129008277): (RefSeq) phosphatidylinositol 4,5-bisphosphate 3-kinase catalytic subunit delta isoform isoform X1 [K00922; EC 2.7.1.153]
* PIK3CB (129033450): (RefSeq) phosphatidylinositol 4,5-bisphosphate 3-kinase catalytic subunit beta isoform isoform X1 [K00922; EC 2.7.1.153]
* PIK3CA (129034089): (RefSeq) phosphatidylinositol 4,5-bisphosphate 3-kinase catalytic subunit alpha isoform [K00922; EC 2.7.1.153]
* PTEN (129006207): (RefSeq) phosphatidylinositol 3,4,5-trisphosphate 3-phosphatase and dual-specificity protein phosphatase PTEN isoform X1 [K01110; EC 3.1.3.16, 3.1.3.48, 3.1.3.67]
* 129043978: LOW QUALITY PROTEIN: phosphatidylinositol 3,4,5-trisphosphate 3-phosphatase and dual-specificity protein phosphatase PTEN-like [K01110; EC 3.1.3.16, 3.1.3.48, 3.1.3.67]
* MMP7 (129007844): (RefSeq) matrilysin [K01397; EC 3.4.24.23]
* CDK4 (129009437): (RefSeq) cyclin-dependent kinase 4 [K02089; EC 2.7.11.22]
* BAX (129020237): (RefSeq) apoptosis regulator BAX isoform X2 [K02159]
* BUB3 (129006131): (RefSeq) mitotic checkpoint protein BUB3 isoform X1 [K02180]
* CDK2 (129009303): (RefSeq) cyclin-dependent kinase 2 isoform X1 [K02206; EC 2.7.11.22]
* CHEK1 (129007121): (RefSeq) serine/threonine-protein kinase Chk1 isoform X1 [K02216; EC 2.7.11.1]
* POLB (129043122): (RefSeq) DNA polymerase beta isoform X1 [K02330; EC 2.7.7.7, 4.2.99.-]
* ESPL1 (129010329): (RefSeq) separin isoform X1 [K02365; EC 3.4.22.49]
* 129012996: mitotic spindle assembly checkpoint protein MAD2 [K02537]
* MAD2L1 (129034934): mitotic spindle assembly checkpoint protein MAD2 [K02537]
* NFKB1 (129034831): nuclear factor NF-kappa-B p105 subunit [K02580]
* PIK3R2 (129020276): phosphoinositide-3-kinase regulatory subunit alpha/beta/delta [K02649]
* PIK3R1 (129036613): phosphoinositide-3-kinase regulatory subunit alpha/beta/delta [K02649]
* PIK3R3 (129037454): phosphoinositide-3-kinase regulatory subunit alpha/beta/delta [K02649]
* ETS1 (129007627): C-ets-1 [K02678]
* HRAS (129007179): GTPase HRas [K02833]
* TBPL2 (129012213): transcription initiation factor TFIID TATA-box-binding protein [K03120]
* TBPL1 (129037976): transcription initiation factor TFIID TATA-box-binding protein [K03120]
* TBP (129038166): transcription initiation factor TFIID TATA-box-binding protein [K03120]
* TNF (129038427): (RefSeq) tumor necrosis factor isoform X1 [K03156]
* TNFRSF1A (129009762): tumor necrosis factor receptor superfamily member 1A [K03158]
* LTBR (129010103): lymphotoxin beta receptor TNFR superfamily member 3 [K03159]
* CD40 (129021946): tumor necrosis factor receptor superfamily member 5 [K03160]
* ANAPC1 (129030098): anaphase-promoting complex subunit 1 [K03348]
* ANAPC2 (129043728): anaphase-promoting complex subunit 2 [K03349]
* CDC27 (129017914): (RefSeq) cell division cycle protein 27 homolog isoform X1 [K03350]
* 129023399: LOW QUALITY PROTEIN: cell division cycle protein 27 homolog [K03350]
* ANAPC4 (129035020): anaphase-promoting complex subunit 4 [K03351]
* ANAPC5 (129010107): anaphase-promoting complex subunit 5 [K03352]
* CDC16 (129011838): (RefSeq) cell division cycle protein 16 homolog isoform X1 [K03353]
* ANAPC7 (129010100): anaphase-promoting complex subunit 7 [K03354]
* CDC23 (129037029): anaphase-promoting complex subunit 8 [K03355]
* ANAPC10 (129035814): anaphase-promoting complex subunit 10 [K03357]
* 129036583: anaphase-promoting complex subunit 10 [K03357]
* ANAPC11 (129018226): anaphase-promoting complex subunit 11 [K03358]
* CDC26 (129043832): anaphase-promoting complex subunit 12 [K03359]
* CDC20 (129038527): cell division cycle 20, cofactor of APC complex [K03363]
* PRKACA (129019356): (RefSeq) cAMP-dependent protein kinase catalytic subunit alpha isoform X1 [K04345; EC 2.7.11.11]
* PRKACB (129034992): (RefSeq) cAMP-dependent protein kinase catalytic subunit beta isoform X1 [K04345; EC 2.7.11.11]
* PRKACG (129044040): (RefSeq) cAMP-dependent protein kinase catalytic subunit gamma [K04345; EC 2.7.11.11]
* PPP3CA (129034686): (RefSeq) protein phosphatase 3 catalytic subunit alpha isoform X1 [K04348; EC 3.1.3.16]
* PPP3CC (129042332): (RefSeq) serine/threonine-protein phosphatase 2B catalytic subunit gamma isoform isoform X1 [K04348; EC 3.1.3.16]
* PPP3CB (129045259): (RefSeq) serine/threonine-protein phosphatase 2B catalytic subunit beta isoform isoform X1 [K04348; EC 3.1.3.16]
* MAP2K1 (129014430): (RefSeq) dual specificity mitogen-activated protein kinase kinase 1 [K04368; EC 2.7.12.2]
* MAP2K2 (129020439): (RefSeq) dual specificity mitogen-activated protein kinase kinase 2 [K04369; EC 2.7.12.2]
* MAPK3 (129015849): (RefSeq) mitogen-activated protein kinase 3 [K04371; EC 2.7.11.24]
* MAPK1 (129022833): (RefSeq) mitogen-activated protein kinase 1 [K04371; EC 2.7.11.24]
* 129014315: cyclic AMP-dependent transcription factor ATF-4 [K04374]
* ATF4 (129023445): cyclic AMP-dependent transcription factor ATF-4 [K04374]
* ELK1 (129024519): ETS domain-containing protein Elk-1 [K04375]
* ELK4 (129042437): ETS domain-containing protein Elk-4 [K04376]
* MYC (129042796): Myc proto-oncogene protein [K04377]
* SRF (129038819): serum response factor [K04378]
* FOS (129012966): proto-oncogene protein c-fos [K04379]
* IL1R1 (129030563): interleukin 1 receptor type I [K04386]
* IL1R2 (129030561): interleukin 1 receptor type II [K04387]
* TGFBR2 (129033317): (RefSeq) TGF-beta receptor type-2 isoform X1 [K04388; EC 2.7.11.30]
* MAP3K1 (129036502): (RefSeq) mitogen-activated protein kinase kinase kinase 1 [K04416; EC 2.7.11.25]
* MAP3K3 (129017940): (RefSeq) mitogen-activated protein kinase kinase kinase 3 isoform X1 [K04421; EC 2.7.11.25]
* MAP2K4 (129016682): (RefSeq) dual specificity mitogen-activated protein kinase kinase 4 isoform X1 [K04430; EC 2.7.12.2]
* MAPK10 (129035125): (RefSeq) mitogen-activated protein kinase 10 isoform X1 [K04440; EC 2.7.11.24]
* MAPK9 (129036749): (RefSeq) mitogen-activated protein kinase 9 isoform X1 [K04440; EC 2.7.11.24]
* MAPK8 (129045142): (RefSeq) mitogen-activated protein kinase 8 isoform X1 [K04440; EC 2.7.11.24]
* NFATC1 (129018951): nuclear factor of activated T-cells, cytoplasmic 1 [K04446]
* JUN (129036837): transcription factor AP-1 [K04448]
* ATF2 (129031088): cyclic AMP-dependent transcription factor ATF-2 [K04450]
* TP53 (129017148): (RefSeq) cellular tumor antigen P53 [K04451]
* AKT1 (129012311): (RefSeq) RAC-alpha serine/threonine-protein kinase isoform X1 [K04456; EC 2.7.11.1]
* AKT2 (129019700): (RefSeq) RAC-beta serine/threonine-protein kinase isoform X1 [K04456; EC 2.7.11.1]
* AKT3 (129043915): (RefSeq) RAC-gamma serine/threonine-protein kinase isoform X1 [K04456; EC 2.7.11.1]
* MAP3K14 (129018414): (RefSeq) mitogen-activated protein kinase kinase kinase 14 [K04466; EC 2.7.11.25]
* CHUK (129006790): (RefSeq) inhibitor of nuclear factor kappa-B kinase subunit alpha isoform X1 [K04467; EC 2.7.11.10]
* NFKB2 (129006748): nuclear factor of kappa light polypeptide gene enhancer in B-cells 2 [K04469]
* CREBBP (129016353): (RefSeq) CREB-binding protein isoform X3 [K04498; EC 2.3.1.48]
* EP300 (129023295): (RefSeq) histone acetyltransferase p300 isoform X1 [K04498; EC 2.3.1.48]
* SMAD2 (129018710): mothers against decapentaplegic homolog 2 [K04500]
* SMAD4 (129018723): mothers against decapentaplegic homolog 4 [K04501]
* FOSL1 (129008404): fos-like antigen 1 [K04502]
* CCND1 (129008462): G1/S-specific cyclin-D1 [K04503]
* BCL2L1 (129021472): (RefSeq) bcl-2-like protein 1 [K04570]
* TGFBR1 (129044111): (RefSeq) TGF-beta receptor type-1 isoform X1 [K04674; EC 2.7.11.30]
* CDKN2B (129043707): cyclin-dependent kinase inhibitor 2B [K04685]
* XIAP (129024746): (RefSeq) E3 ubiquitin-protein ligase XIAP isoform X1 [K04725; EC 2.3.2.27]
* ATM (129008963): serine-protein kinase ATM [K04728; EC 2.7.11.1]
* NFKBIA (129013001): NF-kappa-B inhibitor alpha [K04734]
* RELA (129008417): transcription factor p65 [K04735]
* IL2RA (129006604): interleukin 2 receptor alpha [K05068]
* IL2RB (129023029): interleukin 2 receptor beta [K05069]
* IL2RG (129023894): interleukin 2 receptor gamma [K05070]
* IL15RA (129044958): interleukin 15 receptor alpha [K05074]
* TNFRSF13C (129023322): tumor necrosis factor receptor superfamily member 13C [K05151]
* IL6 (129040398): (RefSeq) interleukin-6 isoform X1 [K05405]
* CSF2 (129037392): (RefSeq) granulocyte-macrophage colony-stimulating factor [K05427]
* IL2 (129034997): (RefSeq) interleukin-2 [K05429]
* IL15 (129035510): (RefSeq) interleukin-15 isoform X1 [K05433]
* LTA (129038252): (RefSeq) lymphotoxin-alpha [K05468]
* ITGAL (129015314): integrin alpha L [K05718]
* TSPO (129023365): translocator protein [K05770]
* LCK (129020410): (RefSeq) tyrosine-protein kinase Lck isoform X1 [K05856; EC 2.7.10.2]
* VDAC1 (129036887): voltage-dependent anion channel protein 1 [K05862]
* SLC25A5 (129024750): (RefSeq) ADP/ATP translocase 2 [K05863]
* SLC25A6 (129025657): (RefSeq) ADP/ATP translocase 3 [K05863]
* SLC25A4 (129034673): (RefSeq) ADP/ATP translocase 1 [K05863]
* SLC25A31 (129035041): (RefSeq) ADP/ATP translocase 4 [K05863]
* CREB1 (129031993): cyclic AMP-responsive element-binding protein 1 [K05870]
* KAT2A (129017264): (RefSeq) histone acetyltransferase KAT2A isoform X1 [K06062; EC 2.3.1.48]
* KAT2B (129032542): (RefSeq) histone acetyltransferase KAT2B [K06062; EC 2.3.1.48]
* PPP3R1 (129026779): (RefSeq) calcineurin subunit B type 1 [K06268]
* PPP3R2 (129044302): (RefSeq) calcineurin subunit B type 2 [K06268]
* TLN2 (129014051): talin [K06271]
* TLN1 (129044230): talin [K06271]
* CD3D (129007971): T-cell surface glycoprotein CD3 delta chain [K06450]
* CD3E (129007968): T-cell surface glycoprotein CD3 epsilon chain [K06451]
* CD3G (129007973): T-cell surface glycoprotein CD3 gamma chain [K06452]
* CD4 (129010352): T-cell surface glycoprotein CD4 [K06454]
* ITGB2 (129022408): integrin beta 2 [K06464]
* ICAM1 (129020290): (RefSeq) intercellular adhesion molecule 1 [K06490]
* RB1 (129011272): (RefSeq) retinoblastoma-associated protein isoform X1 [K06618]
* E2F3 (129038721): transcription factor E2F3 [K06620]
* CDKN2A (129043706): cyclin-dependent kinase inhibitor 2A [K06621]
* CDKN2C (129015494): cyclin-dependent kinase inhibitor 2C [K06622]
* CDKN1A (129038566): cyclin-dependent kinase inhibitor 1A [K06625]
* CCNE1 (129020992): (RefSeq) G1/S-specific cyclin-E1 isoform X1 [K06626]
* CCNE2 (129042533): (RefSeq) G1/S-specific cyclin-E2 isoform X1 [K06626]
* CCNA1 (129011458): (RefSeq) cyclin-A1 isoform X1 [K06627]
* CCNA2 (129034946): (RefSeq) cyclin-A2 isoform X2 [K06627]
* PTTG2 (129034829): securin [K06635]
* PTTG1 (129036786): securin [K06635]
* 129042009: securin [K06635]
* BUB1B (129013936): (RefSeq) mitotic checkpoint serine/threonine-protein kinase BUB1 beta isoform X3 [K06637; EC 2.7.11.1]
* ATR (129033188): serine/threonine-protein kinase ATR isoform X1 [K06640; EC 2.7.11.1]
* CHEK2 (129023244): (RefSeq) serine/threonine-protein kinase Chk2 isoform X3 [K06641; EC 2.7.11.1]
* MAD1L1 (129040256): mitotic spindle assembly checkpoint protein MAD1 [K06679]
* NRP1 (129006124): neuropilin 1 [K06724]
* 129037895: MHC class I antigen [K06751]
* 129038112: MHC class I antigen [K06751]
* 129038113: MHC class I antigen [K06751]
* 129038117: MHC class I antigen [K06751]
* 129038150: MHC class I antigen [K06751]
* 129039297: MHC class I antigen [K06751]
* 129039300: MHC class I antigen [K06751]
* 129039301: MHC class I antigen [K06751]
* 129039302: MHC class I antigen [K06751]
* 129039303: MHC class I antigen [K06751]
* 134739790: MHC class I antigen [K06751]
* 129038027: MHC class II antigen [K06752]
* 129038028: MHC class II antigen [K06752]
* 129038029: MHC class II antigen [K06752]
* 129038031: MHC class II antigen [K06752]
* 129038032: MHC class II antigen [K06752]
* 129038210: MHC class II antigen [K06752]
* 129038211: MHC class II antigen [K06752]
* 129038212: MHC class II antigen [K06752]
* 129039023: MHC class II antigen [K06752]
* 129039456: MHC class II antigen [K06752]
* 129039458: MHC class II antigen [K06752]
* 129039459: MHC class II antigen [K06752]
* 129039460: MHC class II antigen [K06752]
* 129039609: MHC class II antigen [K06752]
* 129039611: MHC class II antigen [K06752]
* IKBKB (129043119): (RefSeq) inhibitor of nuclear factor kappa-B kinase subunit beta isoform X2 [K07209; EC 2.7.11.10]
* IKBKG (129023798): inhibitor of nuclear factor kappa-B kinase subunit gamma [K07210]
* SLC2A1 (129040519): (RefSeq) solute carrier family 2, facilitated glucose transporter member 1 [K07299]
* KRAS (129009714): GTPase KRas [K07827]
* NRAS (129019833): GTPase NRas [K07828]
* RAN (129010047): GTP-binding nuclear protein Ran [K07936]
* 129035363: GTP-binding nuclear protein Ran [K07936]
* ADCY1 (129040360): (RefSeq) adenylate cyclase type 1 [K08041; EC 4.6.1.1]
* ADCY2 (129036477): (RefSeq) adenylate cyclase type 2 isoform X1 [K08042; EC 4.6.1.1]
* ADCY3 (129030192): (RefSeq) adenylate cyclase type 3 isoform X1 [K08043; EC 4.6.1.1]
* ADCY4 (129012612): (RefSeq) adenylate cyclase type 4 isoform X1 [K08044; EC 4.6.1.1]
* ADCY5 (129032789): (RefSeq) adenylate cyclase type 5 isoform X1 [K08045; EC 4.6.1.1]
* ADCY6 (129009382): (RefSeq) adenylate cyclase type 6 isoform X2 [K08046; EC 4.6.1.1]
* ADCY7 (129015265): (RefSeq) adenylate cyclase type 7 [K08047; EC 4.6.1.1]
* ADCY8 (129043074): (RefSeq) adenylate cyclase type 8 isoform X1 [K08048; EC 4.6.1.1]
* ADCY9 (129016354): (RefSeq) adenylate cyclase type 9 isoform X2 [K08049; EC 4.6.1.1]
* CANX (129037366): (RefSeq) calnexin isoform X2 [K08054]
* B2M (129014027): beta-2-microglobulin [K08055]
* CALR (129020180): (RefSeq) calreticulin [K08057]
* NFYB (129010220): nuclear transcription Y subunit beta [K08065]
* TRRAP (129041673): transformation/transcription domain-associated protein [K08874]
* CREB5 (129040906): cyclic AMP-responsive element-binding protein 5 [K09047]
* CREB3L1 (129008044): cyclic AMP-responsive element-binding protein 3 [K09048]
* CREB3L4 (129019132): cyclic AMP-responsive element-binding protein 3 [K09048]
* CREB3L3 (129020317): cyclic AMP-responsive element-binding protein 3 [K09048]
* CREB3L2 (129040410): cyclic AMP-responsive element-binding protein 3 [K09048]
* CREB3 (129044236): cyclic AMP-responsive element-binding protein 3 [K09048]
* ATF6B (129039437): cyclic AMP-dependent transcription factor ATF-6 beta [K09049]
* TCF3 (129020695): transcription factor E2-alpha [K09063]
* EGR1 (129037040): early growth response protein 1 [K09203]
* MSX1 (129034931): homeobox protein MSX [K09341]
* MSX2 (129037500): homeobox protein MSX [K09341]
* E2F2 (129043819): transcription factor E2F2 [K09389]
* SPI1 (129008014): transcription factor PU.1 [K09438]
* CCND2 (129010881): G1/S-specific cyclin-D2 [K10151]
* CCND3 (129039518): G1/S-specific cyclin-D3 [K10152]
* 129040062: T-cell receptor beta chain V region [K10785]
* 129041607: T-cell receptor beta chain V region [K10785]
* 129041621: T-cell receptor beta chain V region [K10785]
* 129041626: T-cell receptor beta chain V region [K10785]
* TERT (129037404): (RefSeq) telomerase reverse transcriptase isoform X1 [K11126; EC 2.7.7.49]
* JAK1 (129034648): (RefSeq) tyrosine-protein kinase JAK1 isoform X1 [K11217; EC 2.7.10.2]
* JAK3 (129020970): (RefSeq) tyrosine-protein kinase JAK3 [K11218; EC 2.7.10.2]
* 129017271: signal transducer and activator of transcription 5A [K11223]
* STAT5B (129017272): signal transducer and activator of transcription 5B [K11224]
* KAT5 (129008414): (RefSeq) histone acetyltransferase KAT5 isoform X3 [K11304; EC 2.3.1.48]
* DLG1 (129032723): disks large protein 1 [K12076]
* ANAPC13 (129032527): anaphase-promoting complex subunit 13 [K12456]
* EGR2 (129006569): early growth response protein 2 [K12496]
* TGFB1 (129021011): (RefSeq) transforming growth factor beta-1 proprotein isoform X2 [K13375]
* TGFB2 (129007599): (RefSeq) transforming growth factor beta-2 proprotein isoform X2 [K13376]
* TGFB3 (129012456): (RefSeq) transforming growth factor beta-3 proprotein isoform X1 [K13377]
* XPO1 (129027984): exportin-1 isoform X1 [K14290]
* VDAC2 (129045218): voltage-dependent anion channel protein 2 [K15040]
* 129012516: voltage-dependent anion channel protein 3 [K15041]
* VDAC3 (129043124): voltage-dependent anion channel protein 3 [K15041]
* RANBP3 (129019804): Ran-binding protein 3 [K15304]
* VAC14 (129015570): vacuole morphology and inheritance protein 14 [K15305]
* RANBP1 (129022891): Ran-binding protein 1 [K15306]
* ZFP36 (129019651): tristetraprolin [K15308]
* CRTC1 (129020529): CREB-regulated transcription coactivator 1 [K15309]
* CRTC2 (129019152): CREB-regulated transcription coactivator 2 [K16333]
* CRTC3 (129014208): CREB-regulated transcription coactivator 3 [K16334]
* NFATC2 (129021828): nuclear factor of activated T-cells, cytoplasmic 2 [K17332]
* NFATC3 (129015662): nuclear factor of activated T-cells, cytoplasmic 3 [K17333]
* NFATC4 (129012614): nuclear factor of activated T-cells, cytoplasmic 4 [K17334]
* E2F1 (129021690): transcription factor E2F1 [K17454]
* CCNB2 (129014163): (RefSeq) G2/mitotic-specific cyclin-B2 [K21770]
* ETS2 (129022460): C-ets-2 [K21932]
* SMAD3 (129014116): mothers against decapentaplegic homolog 3 [K23605]
* 129008182: anaphase-promoting complex subunit 15 [K25228]
* ANAPC16 (129045126): anaphase-promoting complex subunit 16 [K25229]
